RNA polymerase in Glaciibacter superstes SW19

Genome GCF_030866825.1 (Actinomycetota); 6 of 16 orthologous groups present.

- RpoA, DNA-directed RNA polymerase, alpha subunit/40 kD subunit (COG0202): QU604_RS04185 (WP_308467537.1, 329 aa)
- RpoB, DNA-directed RNA polymerase, beta subunit/140 kD subunit (COG0085): QU604_RS03720 (WP_308467451.1, 1164 aa)
- RpoC, DNA-directed RNA polymerase, beta' subunit/160 kD subunit (COG0086): QU604_RS03725 (WP_308467452.1, 1303 aa)
- RpoD, DNA-directed RNA polymerase, sigma subunit (sigma70/sigma32) (COG0568): QU604_RS11305 (WP_308468907.1, 471 aa)
- RpoE, DNA-directed RNA polymerase specialized sigma subunit, sigma24 family (COG1595): QU604_RS00420 (WP_308466826.1, 326 aa), QU604_RS01360 (WP_308467003.1, 168 aa), QU604_RS04785 (WP_308467650.1, 964 aa), QU604_RS06550 (WP_308467999.1, 324 aa), QU604_RS07525 (WP_308468188.1, 198 aa), QU604_RS13360 (WP_308465122.1, 200 aa), QU604_RS14610 (WP_308465351.1, 260 aa), QU604_RS16200 (WP_308465650.1, 302 aa), QU604_RS18505 (WP_308466077.1, 162 aa), QU604_RS19850 (WP_308466323.1, 288 aa), QU604_RS20895 (WP_308466528.1, 294 aa), QU604_RS20960 (WP_308466541.1, 294 aa)
- RpoZ, DNA-directed RNA polymerase, subunit K/omega (COG1758): QU604_RS10915 (WP_308468828.1, 85 aa)
Not found in this genome: RpoE (COG3343), RpoEps (COG5503), RpoF (COG1460), RpoN (COG1508), FliA (COG1191), RPB5 (COG2012), RPB7 (COG1095), RPB9 (COG1594), RPB11 (COG1761), RPC10 (COG1996)
